Organism: Oryza barthii
Source: PlantRegMap
Method: promoter scan with the factor's binding motif, no further support

Genes with the motif in their promoter (468):
OBART08G17900, OBART11G10530, OBART07G08910, OBART12G13610, OBART07G07050, OBART02G02220, OBART12G09770, OBART07G01270, OBART07G06100, OBART07G01670, OBART02G11160, OBART05G11960, EPlOBAG00000001416, OBART10G02250, OBART01G13990, OBART04G15220, OBART01G18980, OBART01G17200, EPlOBAG00000000034, OBART07G03660, OBART08G21750, EPlOBAG00000002813, OBART08G15300, OBART03G08240, OBART07G12010,
OBART06G15450, OBART05G18810, OBART12G12480, OBART12G18600, OBART09G18450, OBART02G08020, OBART03G24690, OBART07G13150, OBART01G32940, OBART01G03420, OBART12G07640, OBART01G14170, OBART11G04220, OBART06G04750, OBART05G06690, OBART01G01690, OBART01G15500, OBART07G24180, OBART12G01960, OBART03G39890, OBART06G04090, OBART04G01090, OBART03G11870, OBART02G27890, OBART10G02270,
OBART01G05500, OBART05G11410, OBART07G13720, OBART03G02710, OBART02G32930, OBART05G25640, OBART02G03850, OBART06G06680, OBART05G11710, OBART06G04720, OBART06G13730, OBART07G08540, OBART05G04310, OBART10G08200, OBART05G23540, OBART08G22010, OBART08G17290, OBART08G17350, OBART10G01310, OBART05G12680, OBART01G42920, OBART01G41140, OBART12G08830, OBART04G16090, OBART09G02240,
EPlOBAG00000001376, OBART04G22070, OBART05G09450, OBART02G16330, OBART02G17040, OBART07G11560, OBART08G17190, OBART12G00590, OBART04G27870, EPlOBAG00000001457, OBART03G02240, OBART02G31920, OBART12G11460, OBART06G26240, OBART08G18890, OBART06G04310, EPlOBAG00000000273, OBART05G25570, OBART03G01910, OBART01G22590, OBART03G27870, OBART10G14870, OBART03G05790, OBART06G00910, OBART02G11040,
OBART03G30750, OBART06G13590, OBART04G17300, OBART01G29520, OBART01G18640, OBART07G04290, OBART06G07260, OBART07G12980, OBART01G35890, EPlOBAG00000001981, OBART02G11970, OBART12G00530, OBART02G03590, OBART03G19630, OBART07G16580, OBART12G12140, OBART05G23550, OBART03G14790, OBART01G23440, OBART10G01240, OBART07G05580, OBART11G00840, OBART06G01240, OBART03G17340, OBART01G31040,
OBART06G27180, OBART12G16650, OBART01G09480, OBART10G11290, OBART04G04230, OBART06G23830, OBART03G02600, OBART11G11830, OBART07G06820, OBART06G12780, OBART06G18000, OBART07G01540, OBART04G27120, OBART06G02710, OBART08G03580, OBART06G01180, OBART11G05220, OBART02G36930, OBART09G05480, OBART12G17680, OBART09G16310, OBART09G06880, OBART01G36800, OBART03G24140, OBART11G20030,
MLO, OBART12G14320, OBART10G01650, OBART05G20940, OBART02G12050, OBART09G10260, OBART02G02780, OBART07G24320, OBART07G04280, OBART07G12570, OBART09G07320, OBART04G30000, OBART11G16660, OBART05G22200, OBART07G08450, OBART10G05750, OBART12G02690, OBART03G03380, OBART05G05490, OBART01G41440, OBART11G14810, OBART02G02670, OBART06G04100, OBART02G18800, OBART07G07070,
OBART05G10870, OBART02G31510, OBART02G21520, OBART05G03400, OBART09G11660, OBART01G34460, OBART04G00040, OBART02G15200, OBART01G10020, OBART10G02550, OBART03G14780, OBART02G19010, OBART05G16990, OBART05G03740, EPlOBAG00000001340, OBART05G17840, OBART06G13650, OBART05G22480, OBART10G19240, OBART05G05880, OBART04G05160, OBART12G02940, EPlOBAG00000001344, OBART12G09600, OBART07G20800,
OBART04G29820, OBART06G04000, OBART01G17660, OBART07G13600, OBART07G19110, OBART12G00580, OBART05G22420, OBART05G22750, OBART05G11860, OBART11G09220, OBART01G36380, OBART07G07110, OBART01G16300, OBART05G12410, OBART06G07390, OBART02G34010, OBART03G20410, OBART03G29700, OBART11G07230, EPlOBAG00000000292, OBART04G08830, OBART03G33770, OBART04G25600, OBART03G25370, OBART12G05390,
OBART04G19180, OBART09G12010, OBART09G02270, OBART11G10540, OBART01G25870, OBART07G12000, OBART02G06490, OBART05G00590, OBART10G15850, OBART07G22870, OBART10G09840, OBART04G03710, OBART06G20130, OBART06G04130, OBART07G02150, OBART05G01450, OBART02G29480, OBART03G27590, OBART07G14250, EPlOBAG00000001354, OBART12G07280, OBART01G38260, OBART04G17430, OBART12G13280, OBART04G26940,
OBART05G19130, EPlOBAG00000001367, OBART08G10690, OBART02G02810, OBART11G03090, EPlOBAG00000001405, OBART02G01530, OBART07G23030, OBART09G17950, OBART02G36350, EPlOBAG00000001388, OBART04G15160, OBART01G13090, OBART11G06050, OBART02G07340, OBART03G39680, OBART01G39590, OBART01G03060, OBART09G11180, EPlOBAG00000001480, OBART07G14650, OBART07G03050, OBART03G27110, OBART12G13600, OBART02G08030,
OBART01G23430, OBART11G18120, OBART05G26000, OBART09G11190, OBART06G07490, OBART12G02930, OBART12G13200, OBART09G14680, OBART11G16040, OBART01G08090, OBART08G06090, OBART07G11340, OBART01G06040, OBART07G03270, OBART10G17420, OBART06G01120, OBART02G32940, OBART04G02730, EPlOBAG00000001393, OBART07G17250, OBART09G09670, OBART01G18580, OBART04G03090, OBART12G04390, OBART02G19040,
OBART08G00660, OBART04G04710, OBART09G17780, OBART02G36370, OBART10G19700, OBART10G15650, OBART03G14880, OBART01G17690, OBART02G12520, OBART06G01610, OBART12G08340, OBART02G02770, OBART01G32300, OBART09G01040, OBART05G23830, OBART04G20360, OBART01G21600, OBART10G12690, OBART08G12350, OBART12G04730, OBART04G02130, OBART03G34710, OBART10G06510, OBART04G15250, OBART04G06160,
OBART02G07760, EPlOBAG00000001366, OBART08G00940, OBART03G23200, OBART01G12540, OBART04G21840, OBART09G18680, OBART07G07740, EPlOBAG00000001415, OBART10G08780, OBART05G23910, OBART05G02150, OBART11G19040, OBART06G13580, OBART01G16040, OBART07G22660, OBART01G37120, OBART01G15640, OBART12G14580, OBART05G16980, OBART03G04610, OBART05G12690, OBART06G13740, OBART06G07990, OBART01G41650,
OBART04G25480, OBART12G12320, EPlOBAG00000002248, OBART06G24320, EPlOBAG00000001378, OBART08G20750, OBART01G23010, OBART04G06040, OBART04G15840, PFP-ALPHA, OBART04G07130, OBART08G03590, OBART05G27710, OBART08G17340, OBART09G04690, OBART09G05730, OBART05G25840, OBART02G20730, OBART03G00920, OBART01G06360, OBART03G40700, OBART02G01670, OBART02G17550, EPlOBAG00000002526, OBART01G05520,
OBART03G24680, OBART09G02470, OBART11G20410, OBART03G36260, OBART05G09030, OBART12G13500, OBART07G22040, OBART01G03320, OBART08G12300, OBART07G26450, OBART01G10030, OBART11G20430, OBART01G05160, OBART06G25720, OBART12G01950, OBART10G15190, OBART07G15820, OBART06G25730, OBART09G17230, OBART07G07820, OBART02G36680, OBART01G35140, OBART08G22630, OBART11G23550, OBART03G36080,
OBART12G00390, OBART06G04860, OBART02G08100, OBART07G13140, OBART12G15330, OBART07G16800, OBART01G17190, OBART02G37260, OBART07G03210, OBART01G44220, EPlOBAG00000000890, OBART06G04350, OBART02G02660, OBART07G24820, OBART01G22240, OBART01G16060, OBART12G09980, OBART08G22750, OBART07G05850, OBART10G17430, OBART02G27790, OBART07G16810, OBART02G32460, OBART08G07710, OBART01G15300,
OBART09G04250, OBART02G35040, OBART11G22140, OBART01G17700, OBART02G14830, OBART07G25740, OBART02G17320, OBART08G23420, OBART12G06000, OBART05G13860, OBART08G02840, OBART01G41430, OBART07G10380, OBART07G10040, OBART07G09350, OBART03G05600, OBART04G01600, OBART12G13860, OBART06G11750, OBART03G24670, EPlOBAG00000001375, OBART05G23920, OBART06G14190, OBART11G17820, OBART01G35470,
OBART02G25420, OBART02G26450, OBART09G07310, OBART08G07000, OBART09G08070, OBART10G07480, OBART07G24830, OBART02G00590, OBART08G21450, EPlOBAG00000001421, OBART03G33610, OBART05G22290, OBART01G00190, OBART03G40720, OBART10G09550, OBART09G16830, OBART06G00720, EPlOBAG00000001390

Regulon: OBART09G14730 targets
